Ube2e2
Organism: Rattus norvegicus (translated from human by orthology)
Evidence: text mining, prediction, high-throughput screens or automatic expansion of pathway diagrams; not curated as such by hand
Identifier: A0A8I6A2G8

Text-mined or predicted regulation:
1. Transcription factors without a cited paper, each regulates transcription of Ube2e2: A0A8I5ZMQ8, Egr1 [HOCOMOCO, PAZAR, DoRothEA confidence C]; A6IHU9, E2f4, Esr1, Foxa1, Foxp1, Gata2, Gata3, Mitf, Prdm14, Runx1, Tal1, Tfap2c, Zfp263 [PAZAR, DoRothEA confidence D]; A6JDG0, Terf1 [ReMap, DoRothEA confidence D]